Carbohydrate-active enzymes of one genome, by CAZy family (locus or protein name [GenBank protein]).
Glycoside Hydrolases (GH) in 35 proteins; GlycosylTransferases (GT) in 42 proteins; Polysaccharide Lyases (PL) in 2 proteins; Carbohydrate Esterases (CE) in 2 proteins; Carbohydrate-Binding Modules (CBM) in 7 proteins

GH3
  KNHN1_16750 (NagZ) [BFO03297.1]
  KNHN1_09760 (BglX) [BFO02598.1]
GH5
  KNHN1_12070 [BFO02829.1]
GH8
  KNHN1_51460 (BcsZ) [BFO06768.1]
GH13
  KNHN1_18720 [BFO03494.1]
  KNHN1_18790 [BFO03501.1]
  KNHN1_18730 (TreS) [BFO03495.1]
GH15
  KNHN1_18870 [BFO03509.1]
GH17
  KNHN1_12520 [BFO02874.1]
GH17+GT2
  KNHN1_41130 (NdvB) [BFO05735.1]
GH19
  KNHN1_40460 [BFO05668.1]
GH23
  KNHN1_25360 [BFO04158.1]
  KNHN1_16610 [BFO03283.1]
  KNHN1_41900 (MltF) [BFO05812.1]
  KNHN1_18190 [BFO03441.1]
GH23+CBM50+CBM50
  KNHN1_35490 [BFO05171.1]
GH24
  KNHN1_18020 [BFO03424.1]
GH50
  KNHN1_10850 [BFO02707.1]
GH73
  KNHN1_38000 (FlgJ) [BFO05422.1]
GH77
  KNHN1_18800 (MalQ) [BFO03502.1]
GH102
  KNHN1_48740 [BFO06496.1]
GH103
  KNHN1_05720 (MltB) [BFO02194.1]
  KNHN1_05790 [BFO02201.1]
GH104
  KNHN1_24550 [BFO04077.1]
GH148
  KNHN1_45890 [BFO06211.1]
GH186
  KNHN1_49270 [BFO06549.1]
GHnc
  KNHN1_55030 (EtgA) [BFO07125.1]
  KNHN1_33930 [BFO05015.1]
  KNHN1_19880 [BFO03610.1]
  KNHN1_14820 [BFO03104.1]
  KNHN1_15450 (MltG) [BFO03167.1]
  KNHN1_05730 [BFO02195.1]
GT2
  KNHN1_45810 [BFO06203.1]
  KNHN1_52950 [BFO06917.1]
  KNHN1_49740 [BFO06596.1]
  KNHN1_07900 [BFO02412.1]
  KNHN1_45780 [BFO06200.1]
  KNHN1_37890 [BFO05411.1]
  KNHN1_45830 [BFO06205.1]
  KNHN1_51480 (BcsA) [BFO06770.1]
  KNHN1_48120 (MigA) [BFO06434.1]
  KNHN1_49260 (MdoH) [BFO06548.1]
  KNHN1_08140 (Alg8) [BFO02436.1]
  KNHN1_26510 [BFO04273.1]
GT2+GT2+GT2+GT4
  KNHN1_37970 [BFO05419.1]
GT4
  KNHN1_16540 [BFO03276.1]
  KNHN1_45790 [BFO06201.1]
  KNHN1_03370 [BFO01959.1]
  KNHN1_45060 [BFO06128.1]
  KNHN1_48460 [BFO06468.1]
  KNHN1_09370 [BFO02559.1]
GT5
  KNHN1_18820 (GlgA) [BFO03504.1]
GT9
  KNHN1_03350 (WaaF) [BFO01957.1]
  KNHN1_03360 (WaaC) [BFO01958.1]
GT19
  KNHN1_40890 (LpxB) [BFO05711.1]
GT25
  KNHN1_39970 [BFO05619.1]
GT26
  KNHN1_45770 [BFO06199.1]
GT28
  KNHN1_08690 (MurG) [BFO02491.1]
GT30
  KNHN1_48340 (WaaA) [BFO06456.1]
GT35
  KNHN1_49420 [BFO06564.1]
GT51
  KNHN1_49970 [BFO06619.1]
  KNHN1_47200 (PbpC) [BFO06342.1]
  KNHN1_06820 (MrcB) [BFO02304.1]
  KNHN1_50210 (MtgA) [BFO06643.1]
GT73
  KNHN1_03870 (fragment) [BFO02009.1]
GT104
  KNHN1_13710 (EarP) [BFO02993.1]
GT119
  KNHN1_08680 (FtsW) [BFO02490.1]
  KNHN1_05710 (RodA) [BFO02193.1]
GTnc
  KNHN1_37460 [BFO05368.1]
  KNHN1_24710 [BFO04093.1]
  KNHN1_48430 [BFO06465.1]
  KNHN1_37960 [BFO05418.1]
PL5
  KNHN1_08080 [BFO02430.1]
PL7
  KNHN1_20790 [BFO03701.1]
CE4
  KNHN1_37070 (PuuE) [BFO05329.1]
CE11
  KNHN1_08750 (LpxC) [BFO02497.1]
CBM48+GH13
  KNHN1_18770 (GlgX) [BFO03499.1]
  KNHN1_18810 (TreZ) [BFO03503.1]
  KNHN1_18740 (GlgB) [BFO03496.1]
CBM50
  KNHN1_02440 (LysM) [BFO01866.1]
  KNHN1_40720 [BFO05694.1]
  KNHN1_48050 [BFO06427.1]

This is Pseudomonas guariconensis KNHN1.